MapMan bin: Protein modification > glycosylation > N-linked glycosylation > dolichol-phosphate-linked oligosaccharide precursor assembly > flippase (RFT1)
Species: Secale cereale
Database: MapMan bin assignment (PLAZA 5.0)
Identifier: 18.1.1.4.12
Parent bin: Protein modification > glycosylation > N-linked glycosylation > dolichol-phosphate-linked oligosaccharide precursor assembly

Genes assigned to this bin (1):
- GWHGASIY033759
